A KEGG organism pathway
Organism: Dyella thiooxydans (Prokaryotes > Bacteria > other Gammaproteobacteria > Dyella)
Genes are placed on KEGG's reference pathway by orthology. The organism may not use every step.

[Reactions]
- 3-[(3aS,4S,5R,7aS)-5-Hydroxy-7a-methyl-1-oxooctahydro-1H-inden-4-yl]-3-oxopropanoyl-CoA => Acetyl-CoA + (3aS,4S,5R,7aS)-5-Hydroxy-7a-methyl-1-oxooctahydro-1H-indene-4-carboxyl-CoA. 3-[(3aS,4S,5R,7aS)-5-Hydroxy-7a-methyl-1-oxooctahydro-1H-inden-4-yl]-3-oxopropanoyl-CoA + CoA <=> (3aS,4S,5R,7aS)-5-Hydroxy-7a-methyl-1-oxooctahydro-1H-indene-4-carboxyl-CoA + Acetyl-CoA (R13479, EC 2.3.1.16). Catalysed by acetyl-CoA acyltransferase: ATSB10_10920.
- 9-Carboxy-6-methyl-3,7-dioxononanoyl-CoA => Acetyl-CoA + 7-Carboxy-4-methyl-5-oxoheptanoyl-CoA. 9-Carboxy-6-methyl-3,7-dioxononanoyl-CoA + CoA <=> 7-Carboxy-4-methyl-5-oxoheptanoyl-CoA + Acetyl-CoA (R13483, EC 2.3.1.16). Catalysed by acetyl-CoA acyltransferase: ATSB10_10920.
- 3,24-Dioxocholest-4-en-26-oyl-CoA => Propanoyl-CoA + 3-Oxochol-4-en-24-oyl-CoA. 3,24-Dioxocholest-4-en-26-oyl-CoA + CoA <=> 3-Oxochol-4-en-24-oyl-CoA + Propanoyl-CoA (R13467, EC 2.3.1.16). Catalysed by acetyl-CoA acyltransferase: ATSB10_10920.
- 3,22-Dioxochol-4-en-24-oyl-CoA => Acetyl-CoA + 3-Oxopregnene-20-carboxyl-CoA. 3,22-Dioxochol-4-en-24-oyl-CoA + CoA <=> 3-Oxopregnene-20-carboxyl-CoA + Acetyl-CoA (R13471, EC 2.3.1.16). Catalysed by acetyl-CoA acyltransferase: ATSB10_10920.

Name of this pathway: Steroid degradation - Dyella thiooxydans
KEGG pathway dtx00984
Class: Metabolism > Xenobiotics biodegradation and metabolism
